Nitrogen metabolism - Bacillus licheniformis ATCC 14580
KEGG pathway bli00910
Organism: Bacillus licheniformis ATCC 14580 (Prokaryotes > Bacteria > Bacilli > Bacillus)
Genes are placed on KEGG's reference pathway by orthology. The organism may not use every step.
Class: Metabolism > Energy metabolism

[Assimilatory nitrate reduction, nitrate => ammonia (module M00531, complete in this genome)]
1) Nitrate <=> Nitrite. Nitrite + Acceptor + H2O <=> Nitrate + Reduced acceptor (R00798, EC 1.7.99.-). Catalysed by nitrate reductase / nitrite oxidoreductase, alpha subunit: narG (BL01172); nitrate reductase / nitrite oxidoreductase, beta subunit: narH (BL01173); assimilatory nitrate reductase catalytic subunit: nasC (BL01768); nitrate reductase gamma subunit: narI (BL01175).
2) Nitrite => Ammonia. Ammonia + 3 NAD+ + 2 H2O <=> Nitrite + 3 NADH + 3 H+ (R00787, EC 1.7.1.4). Catalysed by nitrite reductase [NAD(P)H] small subunit: nasE (BL01770); nitrite reductase [NAD(P)H] large subunit: nasD (BL01769), nasB (BL01767). Alternatively: Ammonia + 3 NADP+ + 2 H2O <=> Nitrite + 3 NADPH + 3 H+ (R00789, EC 1.7.1.4). Catalysed by nitrite reductase [NAD(P)H] small subunit: nasE; nitrite reductase [NAD(P)H] large subunit: nasD, nasB.

[Further reactions]
* Nitric oxide => Nitrous oxide. 2 Nitric oxide + 2 Ferrocytochrome c + 2 H+ <=> Nitrous oxide + 2 Ferricytochrome c + H2O (R00294, EC 1.7.2.5). Catalysed by nitric oxide reductase subunit B: BL01473.
* Nitrate => Nitrite. Nitrate + Hydroquinone <=> Nitrite + Quinone + H2O (R09497, EC 1.7.5.1). Catalysed by nitrate reductase / nitrite oxidoreductase, alpha subunit: narG; nitrate reductase / nitrite oxidoreductase, beta subunit: narH; nitrate reductase gamma subunit: narI.
* Carbamoyl phosphate => Carbamate. ATP + Carbamate <=> ADP + Carbamoyl phosphate (R01395, EC 2.7.2.2). Catalysed by carbamate kinase: arcC (BL01916), BL01102.
* Ammonia => L-Glutamine. ATP + L-Glutamate + Ammonia <=> ADP + Orthophosphate + L-Glutamine (R00253, EC 6.3.1.2). Catalysed by glutamine synthetase: glnA (BL03233).
* L-Glutamate <=> Ammonia. L-Glutamate + NAD+ + H2O <=> 2-Oxoglutarate + Ammonia + NADH + H+ (R00243, EC 1.4.1.2). Catalysed by glutamate dehydrogenase: gudB (BL02226).
* L-Glutamate <=> Ammonia. L-Glutamate + NADP+ + H2O <=> 2-Oxoglutarate + Ammonia + NADPH + H+ (R00248, EC 1.4.1.13, 1.4.1.4). Catalysed by glutamate dehydrogenase (NADP+): rocG (BL00756); glutamate synthase (NADPH) large chain: gltA (BL01971); glutamate synthase (NADPH) small chain: gltB (BL01973).
* L-Glutamine => L-Glutamate. 2 L-Glutamate + NADP+ <=> L-Glutamine + 2-Oxoglutarate + NADPH + H+ (R00114, EC 1.4.1.13). Catalysed by glutamate synthase (NADPH) large chain: gltA; glutamate synthase (NADPH) small chain: gltB.
* CO2 => HCO3-. HCO3- + H+ <=> CO2 + H2O (R10092, EC 4.2.1.1). Catalysed by carbonic anhydrase: ytiB (BL05308), yvdA (BL03424), ybcF (BL00916); carbonic anhydrase: BL01783.
* 2-Nitropropane => Nitrite. Ethylnitronate + Oxygen + Reduced FMN <=> Acetaldehyde + Nitrite + FMN + H2O (R00025, EC 1.13.12.16). Catalysed by nitronate monooxygenase: yrpB (BL02583).

[Other genes on the map]
* nasA (BL01812): nitrate transporter [K02575]
* narK (BL01166): nitrite extrusion protein [K02575]

[Modules complete in this genome]
* Assimilatory nitrate reduction, nitrate => ammonia (M00531)
